Prostaglandin biosynthesis in Liparis tanakae

Class: Lipid metabolism. Proteins placed by automatic annotation (unreviewed entries).

Member. Genes: PTGS2 (EYF80_058950, A0A4Z2EPZ8)
  (9Z,12Z)-octadecadienoate + AH2 + O2 = (13S)-hydroxy-(9Z,11E)-octadecadienoate + A + H2O [RHEA:75451]
  (9Z,12Z)-octadecadienoate + AH2 + O2 = (13R)-hydroxy-(9Z,11E)-octadecadienoate + A + H2O [RHEA:75455]
  (9Z,12Z)-octadecadienoate + AH2 + O2 = (9R)-hydroxy-(10E,12Z)-octadecadienoate + A + H2O [RHEA:75447]
  (9Z,12Z)-octadecadienoate + AH2 + O2 = (9S)-hydroxy-(10E,12Z)-octadecadienoate + A + H2O [RHEA:75459]
Other members. Genes: PTGS1_2 (EYF80_034236, A0A4Z2GS40), PTGS1_3 (EYF80_029616, A0A4Z2H522), PTGS1_4 (EYF80_029617, A0A4Z2H5R7)
